A KEGG organism pathway
Organism: Pseudomonas versuta (Prokaryotes > Bacteria > other Gammaproteobacteria > Pseudomonas)
Genes are placed on KEGG's reference pathway by orthology. The organism may not use every step.

[Genes]
* AOC04_13050: peptidylprolyl isomerase [K03767; EC 5.2.1.8]

This pathway is Viral life cycle - HIV-1 - Pseudomonas versuta.
KEGG pathway ppsy03250
Class: Genetic Information Processing > Information processing in viruses
